Lysine degradation - Cryptosporidium hominis
KEGG pathway cho00310
Organism: Cryptosporidium hominis (Eukaryotes > Protists > Alveolates > Apicomplexans)
The steps and any description are KEGG's general ones. This genome's genes are matched to them by orthology.
Class: Metabolism > Amino acid metabolism

Reactions:
(S)-3-Hydroxybutanoyl-CoA <=> Acetoacetyl-CoA. (S)-3-Hydroxybutanoyl-CoA + NAD+ <=> Acetoacetyl-CoA + NADH + H+ (R01975, EC 1.1.1.35). Catalysed by 3-hydroxyacyl-CoA dehydrogenase: Chro.30048.
Protein lysine => Protein N6-methyl-L-lysine. Protein lysine + S-Adenosyl-L-methionine <=> Protein N6-methyl-L-lysine + S-Adenosyl-L-homocysteine (R03875, EC 2.1.1.361). Catalysed by [histone H4]-lysine20 N-methyltransferase SETD8: Chro.40051.
